One subsystem of EMBL GEMs Halomonas chromatireducens AGD 8 3, a genome-scale metabolic model of Halomonas chromatireducens AGD 8 3: 57 reactions and 61 genes.
The model file names no subsystems; reactions are grouped by the subsystem or pathway that their identifiers have in BiGG, VMH, KEGG or MetaCyc, so a group may be only a fragment of its pathway.

- H+ [extracellular space] + 2-Phosphoglycolate [extracellular space] <=> 2-Phosphoglycolate [cytosol] + H+ [cytosol]. 2 Phosphoglycolate transport inout via proton symport, no gene assigned.
- ATP [cytosol] + H2O [cytosol] + R Acetoin [extracellular space] => ADP [cytosol] + H+ [cytosol] + Phosphate [cytosol] + R Acetoin [cytosol]. Acetoin transport via ABC system, no gene assigned.
- Adenosine [extracellular space] + H+ [extracellular space] => Adenosine [cytosol] + H+ [cytosol]. Adenosine transport in via proton symport, encoded by WP_066447574.1.
- Putrescine [cytosol] + Agmatine [periplasm] <=> Agmatine [cytosol] + Putrescine [periplasm]. Agmatine/putrescine antiporter (periplasm), no gene assigned.
- ATP [cytosol] + H2O [cytosol] + L-Arabinose [extracellular space] => ADP [cytosol] + L-Arabinose [cytosol] + H+ [cytosol] + Phosphate [cytosol]. L-arabinose transport via ABC system (EC 3.6.3.17), no gene assigned.
- ATP [cytosol] + Calcium [cytosol] + H2O [cytosol] => ADP [cytosol] + H+ [cytosol] + Phosphate [cytosol] + Calcium [extracellular space]. Calcium efflux  via ABC system (EC 3.6.3, 3.6.3.8), encoded by WP_083517426.1.
- Citrate [extracellular space] + H+ [extracellular space] + Nickel [extracellular space] => Citrate [cytosol] + H+ [cytosol] + Nickel [cytosol]. Citrate transport in via Ni complex, no gene assigned.
- Co2+ [cytosol] <=> Co2+ [extracellular space]. Cobalt (Co+2) transport via diffusion (extracellular to cytoplasm), encoded by WP_083517532.1.
- H+ [extracellular space] + Chromate [cytosol] => H+ [cytosol] + Chromate [extracellular space]. Chromate transport out via proton antiport, encoded by WP_066450738.1 or WP_066452369.1.
- Cytidine [extracellular space] + H+ [extracellular space] => Cytidine [cytosol] + H+ [cytosol]. Cytidine transport in via proton symport, encoded by WP_066447574.1.
- H+ [extracellular space] + Diacetyl [cytosol] => H+ [cytosol] + Diacetyl [extracellular space]. Diacetyl transport out via proton antiport, no gene assigned.
- D-Alanine [extracellular space] + H+ [extracellular space] <=> D-Alanine [cytosol] + H+ [cytosol]. D-alanine transport via proton symport, encoded by WP_066444479.1.
- H+ [extracellular space] + Dextrin [extracellular space] => H+ [cytosol] + Dextrin [cytosol]. Dextrin transport in via proton symport, no gene assigned.
- H+ [extracellular space] + D-Serine [extracellular space] <=> H+ [cytosol] + D-Serine [cytosol]. D-serine transport via proton symport, encoded by WP_066444479.1.
- ATP [cytosol] + H2O [cytosol] + Fe2+ [extracellular space] => ADP [cytosol] + Fe2+ [cytosol] + H+ [cytosol] + Phosphate [cytosol]. Iron (II) transport via ABC system, encoded by WP_066445440.1 or (WP_066451471.1 and WP_066452187.1 and WP_083517679.1).
- Phosphoenolpyruvate [cytosol] + D-Fructose [extracellular space] => D-Fructose 1-phosphate [cytosol] + Pyruvate [cytosol]. D-fructose transport via PEP:Pyr PTS, encoded by WP_066445060.1 and WP_066446182.1 and WP_066446187.1.
- 2 Phosphate [cytosol] + D-Glucose 1-phosphate [extracellular space] => D-Glucose 1-phosphate [cytosol] + 2 Phosphate [extracellular space]. Glucose 1 phosphate transport via phosphate antiport, no gene assigned.
- ATP [cytosol] + H2O [cytosol] + D-Glucose [extracellular space] => ADP [cytosol] + D-Glucose [cytosol] + H+ [cytosol] + Phosphate [cytosol]. D-glucose transport via ABC system (EC 3.6.3.17), encoded by WP_066444587.1 and WP_066444590.1 and WP_083517660.1.
- ATP [cytosol] + H2O [cytosol] + L-Glutamine [extracellular space] => ADP [cytosol] + L-Glutamine [cytosol] + H+ [cytosol] + Phosphate [cytosol]. L-glutamine transport via ABC system (EC 3.6.3.21), encoded by WP_066446965.1 and WP_066446968.1 and WP_066449951.1.
- ATP [cytosol] + H2O [cytosol] + L-Glutamate [extracellular space] => ADP [cytosol] + L-Glutamate [cytosol] + H+ [cytosol] + Phosphate [cytosol]. L-glutamate transport via ABC system (EC 3.6.3.21), encoded by WP_066449949.1 and WP_066449951.1.
- ATP [cytosol] + H2O [cytosol] + Glycine [periplasm] => ADP [cytosol] + Glycine [cytosol] + H+ [cytosol] + Phosphate [cytosol]. Glycine transport via ABC system, encoded by WP_066451968.1 and WP_066451969.1 and WP_066451970.1 and WP_066452426.1.
- Glycine betaine [extracellular space] + H+ [extracellular space] <=> Glycine betaine [cytosol] + H+ [cytosol]. Glycine betaine transport via proton symport, reversible, encoded by WP_066444370.1 or WP_066451731.1.
- ATP [cytosol] + H2O [cytosol] + Glycerol 3-phosphate [extracellular space] => ADP [cytosol] + Glycerol 3-phosphate [cytosol] + H+ [cytosol] + Phosphate [cytosol]. Sn-Glycerol 3-phosphate transport via ABC system (EC 3.6.3.20), encoded by WP_066451995.1 and WP_066451996.1 and WP_066451997.1.
- H+ [periplasm] + Hexadecanoate (n-C16:0) [periplasm] => H+ [cytosol] + Hexadecanoate (n-C16:0) [cytosol]. Hexadecanoate transport via proton symport, encoded by WP_066445733.1 or WP_066451096.1.
- Indole 3 acetaldehyde [cytosol] <=> Indole 3 acetaldehyde [extracellular space]. Indoleacetaldehyde transport  extracellular, no gene assigned.
- Potassium [extracellular space] => Potassium [cytosol]. Potassium transport via uniport (facilitated diffusion), encoded by WP_066449510.1.
- ATP [cytosol] + H2O [cytosol] + Lactose [extracellular space] => ADP [cytosol] + H+ [cytosol] + Lactose [cytosol] + Phosphate [cytosol]. Lactose transport via ABC system (import), no gene assigned.
- L-Lactate [cytosol] + H+ [extracellular space] => H+ [cytosol] + L-Lactate [extracellular space]. L LACt3, encoded by WP_066444226.1.
- L-Lysine [cytosol] + H+ [extracellular space] => H+ [cytosol] + L-Lysine [extracellular space]. L lysine transport out via proton antiport reversible, encoded by WP_066445475.1.
- ATP [cytosol] + H2O [cytosol] + Maltose [extracellular space] => ADP [cytosol] + H+ [cytosol] + Maltose [cytosol] + Phosphate [cytosol]. Maltose transport via ABC system (EC 3.6.3.19), encoded by WP_066444587.1 and WP_066444590.1 and WP_083517660.1.
- ATP [cytosol] + H2O [cytosol] + Maltoheptaose [extracellular space] => ADP [cytosol] + H+ [cytosol] + Maltoheptaose [cytosol] + Phosphate [cytosol]. MALTHPabc, encoded by WP_066444587.1 and WP_066444590.1 and WP_083517660.1.
- H+ [extracellular space] + D-Mannose 1-phosphate [extracellular space] <=> H+ [cytosol] + D-Mannose 1-phosphate [cytosol]. MAN1P transport inout via proton symport, no gene assigned.
- ATP [cytosol] + H2O [cytosol] + L-Methionine [extracellular space] => ADP [cytosol] + H+ [cytosol] + L-Methionine [cytosol] + Phosphate [cytosol]. L-methionine transport via ABC system, encoded by WP_066448487.1 and WP_066448489.1 and WP_066448492.1.
- Magnesium [extracellular space] => Magnesium [cytosol]. Magnesium transport in/out via permease (no H+), encoded by WP_066452122.1 or WP_083517532.1.
- 4 H+ [cytosol] + Sodium [cytosol] + NADH [cytosol] + Ubiquinone-8 [cytosol] => NAD+ [cytosol] + Ubiquinol-8 [cytosol] + 3 H+ [periplasm] + Sodium [periplasm]. NADH: quinone oxidoreductas, NQR-type, encoded by WP_066445666.1 and WP_066445669.1 and WP_066445674.1 and WP_066445683.1 and WP_066445691.1 and WP_066445694.1.
- H+ [periplasm] + Ammonium [periplasm] => H+ [cytosol] + Ammonium [cytosol]. Ammonia ireversible transport (periplasm), encoded by WP_066451958.1.
- H+ [periplasm] + Octadecanoate (n-C18:0) [periplasm] => H+ [cytosol] + Octadecanoate (n-C18:0) [cytosol]. Octadecanoate transport via proton symport, encoded by WP_066449875.1.
- H+ [periplasm] + Octadecenoate (n-C18:1) [periplasm] => H+ [cytosol] + Octadecenoate (n-C18:1) [cytosol]. Octadecenoate transport via proton symport, encoded by WP_066449875.1.
- 3 Sodium [extracellular space] + Phosphate [extracellular space] => 3 Sodium [cytosol] + Phosphate [cytosol]. Phosphate transport in/out via three Na+ symporter, encoded by WP_083517350.1.
- Quinate [extracellular space] <=> Quinate [periplasm]. QUINtex, no gene assigned.
- ATP [cytosol] + H2O [cytosol] + D-Ribose [extracellular space] => ADP [cytosol] + H+ [cytosol] + Phosphate [cytosol] + D-Ribose [cytosol]. D-ribose transport via ABC system (EC 3.6.3.17), encoded by WP_066444587.1 and WP_066444590.1 and WP_083517660.1.
- ATP [cytosol] + H2O [cytosol] + L-Serine [periplasm] => ADP [cytosol] + H+ [cytosol] + Phosphate [cytosol] + L-Serine [cytosol]. L-serine transport via ABC system (periplasm), no gene assigned.
- H+ [extracellular space] + Sulfate [extracellular space] => H+ [cytosol] + Sulfate [cytosol]. Sulfate transport in via proton symport, encoded by WP_066448705.1 or WP_066449231.1.
- Sulfur [extracellular space] <=> Sulfur [cytosol]. Sulfur diffusion, spontaneous (no gene).
- ATP [cytosol] + H2O [cytosol] + Sulfate [extracellular space] => ADP [cytosol] + H+ [cytosol] + Phosphate [cytosol] + Sulfate [cytosol]. Sulfate transport via ABC system (EC 3.6.3.25), encoded by WP_066445186.1 or (WP_066445552.1 and WP_066445555.1 and WP_066445556.1 and WP_066445562.1).
- Succinate [cytosol] + L-tartrate [extracellular space] <=> L-tartrate [cytosol] + Succinate [extracellular space]. Tartrate/succinate antiporter, encoded by WP_066447205.1.
- H+ [extracellular space] + Thymidine [extracellular space] => H+ [cytosol] + Thymidine [cytosol]. Thymidine transport in via proton symport, encoded by WP_066447574.1.
- H+ [extracellular space] + Thymine [extracellular space] <=> H+ [cytosol] + Thymine [cytosol]. Thymine transport inout via proton symport, no gene assigned.
- ATP [cytosol] + H2O [cytosol] + Trehalose [extracellular space] => ADP [cytosol] + H+ [cytosol] + Phosphate [cytosol] + Trehalose [cytosol]. Trehalose  transport via ABC system, encoded by WP_066444587.1 and WP_066444590.1 and WP_083517660.1.
- Phosphoenolpyruvate [cytosol] + Trehalose [extracellular space] => Pyruvate [cytosol] + Alpha,alpha'-Trehalose 6-phosphate [cytosol]. Trehalose transport via PEP:Pyr PTS (EC 2.7.1.69), no gene assigned.
- ATP [cytosol] + H2O [cytosol] + Thiosulfate [extracellular space] => ADP [cytosol] + H+ [cytosol] + Phosphate [cytosol] + Thiosulfate [cytosol]. Thiosulfate transport via ABC system (EC 3.6.3.25), encoded by WP_066445186.1 or (WP_066445552.1 and WP_066445555.1 and WP_066445556.1 and WP_066445562.1).
- H+ [extracellular space] + Uracil [extracellular space] => H+ [cytosol] + Uracil [cytosol]. Uracil transport in via proton symport, encoded by WP_066448470.1 or WP_066452300.1.
- H+ [extracellular space] + Xanthine [extracellular space] => H+ [cytosol] + Xanthine [cytosol]. Xanthine transport in via proton symport, encoded by WP_066444224.1 or WP_066447971.1.
- ATP [cytosol] + H2O [cytosol] + Cu2+ [extracellular space] => ADP [cytosol] + Cu2+ [cytosol] + H+ [cytosol] + Phosphate [cytosol]. Copper transport via ABC system (EC 3.6.3.4), no gene assigned.
- ATP [cytosol] + Cu2+ [cytosol] + H2O [cytosol] => ADP [cytosol] + H+ [cytosol] + Phosphate [cytosol] + Cu2+ [extracellular space]. Copper export via ATPase (EC 3.6.3.4), encoded by WP_066450665.1.
- H+ [extracellular space] + Nitrite [extracellular space] <=> H+ [cytosol] + Nitrite [cytosol]. Nitrite transport in via proton symport, reversible, encoded by WP_066447666.1.
- Nitrite [cytosol] + Nitrate [extracellular space] => Nitrate [cytosol] + Nitrite [extracellular space]. Nitrate transport in via nitrite antiport, encoded by WP_066447666.1.

Subsystem: Transport